Organism: Shuttleworthella satelles DSM 14600. Proteins placed by automatic annotation (unreviewed entries).

Sub-pathway: alpha-ribazole from 5,6-dimethylbenzimidazole
Step 1 of 2: nicotinate-nucleotide--dimethylbenzimidazole phosphoribosyltransferase (EC 2.4.2.21). Genes: GCWU000342_01278 (C4GBH7)
  5,6-dimethylbenzimidazole + nicotinate beta-D-ribonucleotide = alpha-ribazole 5'-phosphate + nicotinate + H(+) [RHEA:11196]

Pathway: alpha-ribazole biosynthesis (nucleoside biosynthesis) in Shuttleworthella satelles DSM 14600.
